Penicillin and cephalosporin biosynthesis - Candidatus Phaeomarinibacter ectocarpi
KEGG pathway pect00311
Organism: Candidatus Phaeomarinibacter ectocarpi (Prokaryotes > Bacteria > Alphaproteobacteria > Phaeomarinibacter)
Genes are placed on KEGG's reference pathway by orthology. The organism may not use every step.
Only part of this genome's gene assignments is listed here.
Class: Metabolism > Biosynthesis of other secondary metabolites

[Reactions]
  Penicillin => 6-Aminopenicillanate. Penicillin + H2O <=> Carboxylate + 6-Aminopenicillanate (R02170, EC 3.5.1.11). Catalysed by penicillin G amidase: BN1012_Phect3158.
